# Amino acid metabolism > degradation > branched-chain amino acid > acyl-CoA dehydrogenase oxidation > electron transfer flavoprotein-ubiquinone oxidoreductase (ETF-QO)

Organism: Lactuca sativa
Source: MapMan bin assignment (PLAZA 5.0)

Genes assigned to this bin (1):
- Lsat_1_v5_gn_1_77821

Identifier: 4.2.7.8.2
Parent bin: Amino acid metabolism > degradation > branched-chain amino acid > acyl-CoA dehydrogenase oxidation
